MapMan bin: Protein homeostasis > ubiquitin-proteasome system > N-degron pathways > Pro/N-degron pathway > GID ubiquitination complex > component GID9
Species: Phyllostachys edulis
Database: MapMan bin assignment (PLAZA 5.0)
Identifier: 19.2.1.3.1.9
Parent bin: Protein homeostasis > ubiquitin-proteasome system > N-degron pathways > Pro/N-degron pathway > GID ubiquitination complex

Genes assigned to this bin (2):
- PH02Gene44755
- PH02Gene29254
